Vesicle trafficking > endocytic trafficking > ESCRT-mediated sorting > ESCRT-III complex > component VPS2/CHMP2
Hordeum vulgare, MapMan bin assignment (PLAZA 5.0)

Identifier: 22.4.1.3.3
Parent bin: Vesicle trafficking > endocytic trafficking > ESCRT-mediated sorting > ESCRT-III complex

Genes assigned to this bin (3):
- Horvu_MOREX_1H01G257200
- Horvu_MOREX_5H01G549300
- Horvu_MOREX_4H01G184500
